Organism: Rattus norvegicus (translated from human by orthology)
Evidence: text mining, prediction, high-throughput screens or automatic expansion of pathway diagrams; not curated as such by hand

Text-mined or predicted regulation:
1. Transcription factors without a cited paper, each regulates transcription of [this gene product]: A0A8I5ZMQ8, Esr1, Gata2, Gata3, Hnf4a, Mitf, Tfap2c, Zfp263 [PAZAR, DoRothEA confidence D]; A0A8I6AE94, A6HJ62, A6HRJ3, A6K0R2, A6K2T4, Arid3a, Bhlhe40, Cebpd, Crem, Irf1, Irf2, Klf1, Lyl1, Maz, Meis1, Mynn, Neurod1, Nfe2, Nfe2l2, Nr2f2, Tcf7, Zbtb7a, Zfp318, Zfp658 [ReMap, DoRothEA confidence D]; A6JIQ4 [HOCOMOCO, JASPAR, ReMap, DoRothEA confidence C]; A6JL80 [HOCOMOCO, ReMap, DoRothEA confidence C]; Egr1, Foxa1 [JASPAR, PAZAR, DoRothEA confidence C]; Ets1, Runx1, Tal1 [PAZAR, ReMap, DoRothEA confidence B]; Fos, Prdm14 [HOCOMOCO, PAZAR, DoRothEA confidence C]

Target: Atp6v0a1
Identifier: Q2I6B4